Receptor: XCR1
Organism: Callithrix jacchus

Ligands in cell-cell communication lists:
- ENSCJAG00000086614: listed by ConnectomeDB2025; inferred from the human pair; PMID 11446740, 9632725